L-ascorbate biosynthesis via UDP-alpha-D-glucuronate pathway in Aphelocoma coerulescens

Class: Cofactor biosynthesis. Proteins placed by automatic annotation (unreviewed entries).

Sub-pathway: L-ascorbate from UDP-alpha-D-glucuronate
Step 4 of 4: L-gulonolactone oxidase (EC 1.1.3.8). Genes: Gulo (APHCOE_R04642, A0A7K7CNM0)
  L-gulono-1,4-lactone + O2 = L-ascorbate + H2O2 + H(+) [RHEA:32363]
